Organism: Streptomyces antioxidans. Proteins placed by automatic annotation (unreviewed entries).

Sub-pathway: L-homoserine from L-aspartate
Step 1 of 3: aspartate kinase (EC 2.7.2.4). Genes: VT50_0232220 (A0A1V4CWP4)
  L-aspartate + ATP = 4-phospho-L-aspartate + ADP [RHEA:23776]
Step 2 of 3: aspartate-semialdehyde dehydrogenase (EC 1.2.1.11). Genes: asd (VT50_0232215, A0A1V4CWH8), asd (VT50_0219455, A0A1V4D2G4)
  L-aspartate 4-semialdehyde + phosphate + NADP(+) = 4-phospho-L-aspartate + NADPH + H(+) [RHEA:24284]
Step 3 of 3: homoserine dehydrogenase (EC 1.1.1.3). Genes: VT50_0212735 (A0A1V4D6Y0)
  L-homoserine + NAD(+) = L-aspartate 4-semialdehyde + NADH + H(+) [RHEA:15757]
  L-homoserine + NADP(+) = L-aspartate 4-semialdehyde + NADPH + H(+) [RHEA:15761]
Step 3 of 3: homoserine dehydrogenase (EC 1.1.1.3). Genes: VT50_0201445 (A0A1V4DDB4)
  L-homoserine + NADP(+) = L-aspartate 4-semialdehyde + NADPH + H(+) [RHEA:15761]

Sub-pathway: L-methionine from L-homocysteine (MetE route)
Step 1 of 1: 5-methyltetrahydropteroyltriglutamate--homocysteine S-methyltransferase (EC 2.1.1.14). Genes: metE (VT50_0205585, A0A1V4DBE2)
  5-methyltetrahydropteroyltri-L-glutamate + L-homocysteine = tetrahydropteroyltri-L-glutamate + L-methionine [RHEA:21196]

Sub-pathway: L-methionine from L-homocysteine (MetH route)
Step 1 of 1: methionine synthase (EC 2.1.1.13). Genes: VT50_0232505 (A0A1V4CWA9)
  (6S)-5-methyl-5,6,7,8-tetrahydrofolate + L-homocysteine = (6S)-5,6,7,8-tetrahydrofolate + L-methionine [RHEA:11172]

Pathway: L-methionine biosynthesis via de novo pathway (amino-acid biosynthesis) in Streptomyces antioxidans.
